Nucleotides and nucleic acids in Tenacibaculum mesophilum DSM 13764
Subsystem of EMBL GEMs Tenacibaculum mesophilum DSM 13764, a genome-scale metabolic model of Tenacibaculum mesophilum DSM 13764. It holds 4 reactions and 3 genes.
The model file names no subsystems; reactions are grouped by the subsystem or pathway that their identifiers have in BiGG, VMH, KEGG or MetaCyc, so a group may be only a fragment of its pathway.

1. Deoxycytidine kinase, EC 2.7.1.145, 2.7.1.213, 2.7.1.74
   ATP + Deoxycytidine → ADP + DCMP + H+  (cytosol)
   Genes: F9Y86_RS10480

2. Deoxyinosine kinase
   ATP + Deoxyinosine → ADP + DIMP  (cytosol)
   Genes: folK

3. Phosphoribosylaminoimidazole synthetase, EC 6.3.3.1
   ATP + 2-(Formamido)-N1-(5-phospho-D-ribosyl)acetamidine → ADP + 5-amino-1-(5-phospho-D-ribosyl)imidazole + H+ + Phosphate  (cytosol)
   Genes: F9Y86_RS11585

4. Uricase, EC 1.7.3.3
   2 H2O + O2 + Urate → Allantoin + CO2 + Hydrogen peroxide  (cytosol)